Organism: Triticum aestivum
Source: MapMan bin assignment (PLAZA 5.0)

Subgroup 1 (248):
LOC123071023, LOC123186446, LOC123089703, TraesCS7A03G0928400, TraesCS7A03G1047500, LOC123063141, LOC123040781, LOC123185418, LOC123148783, TraesCS2D03G0836700, LOC123186223, LOC123110135, LOC123055058, TraesCS2B03G1418300, TraesCS5D03G0807300, LOC123116808, LOC123137972, LOC123055047, LOC123189189, LOC123066869, LOC123046908, LOC123116814, TraesCS2B03G1391900, LOC123061459, LOC123190717,
LOC123167481, LOC123184321, LOC123148787, LOC123042555, TraesCS2A03G1236400, LOC123116804, LOC123071025, TraesCS1A03G0034800, LOC123048193, LOC123077141, LOC123046013, LOC123186847, LOC123185437, TraesCS7D03G0997900, LOC123125382, LOC123163844, LOC123162175, LOC123047055, LOC123096569, LOC123101545, LOC123065779, LOC123048826, LOC123054877, LOC123186227, LOC123108485,
LOC123146150, TraesCS2D03G1192200, LOC123171263, LOC123116805, LOC123052447, LOC123108483, LOC123046916, LOC123186451, LOC123076017, LOC123046921, TraesCS7D03G1001000, LOC123084121, LOC123131560, LOC123054752, TraesCS1A03G0243800, LOC123050505, LOC123104731, LOC123083950, LOC123055994, LOC123169504, LOC123126347, TraesCS2A03G1241300, LOC123047261, LOC123116818, LOC123189194,
LOC123128979, LOC123046910, LOC123074854, LOC123190910, LOC123090304, LOC123116807, LOC123050194, LOC123066634, TraesCS2D03G1195900, LOC123172550, LOC123050480, TraesCS1B03G0037600, TraesCS2B03G1421100, LOC123047243, LOC123060135, TraesCS2D03G1196800, TraesCS2A03G1135900, LOC123190963, LOC123042260, LOC123185150, LOC123190914, LOC123165774, LOC123190919, TraesCS7A03G1047900, LOC123055057,
LOC123047104, LOC123179837, LOC123162273, LOC123157429, LOC123184320, LOC123158259, TraesCS5D03G0805900, LOC123054753, LOC123182463, LOC123046919, LOC123071024, LOC123164790, LOC123182519, TraesCS2B03G0243500, LOC123042255, LOC123046912, LOC123138797, LOC123101883, LOC123083602, LOC123107993, LOC123094279, LOC123089704, LOC123054751, LOC123041392, LOC123116811,
LOC123062266, LOC123187077, LOC123139859, LOC123186238, LOC123045452, LOC123143015, LOC123146148, LOC123128982, TraesCS4B03G0104300, TraesCSU03G0075500, LOC123116815, LOC123154699, LOC123113145, LOC123122531, LOC123055045, TraesCS2A03G0039700, TraesCS3A03G1141200, TraesCS2B03G1284900, LOC123074856, LOC123191728, TraesCS2B03G0012000, LOC123189195, LOC123191727, TraesCS2D03G0836600, TraesCS7D03G1000600,
LOC123079396, LOC123185427, LOC123125390, LOC123042567, LOC123079395, TraesCS2D03G1196700, LOC123050441, LOC123042267, LOC123068610, LOC123167479, LOC123079399, LOC123146160, LOC123190909, LOC123067149, LOC123188329, LOC123185271, LOC123054749, TraesCS2B03G1286600, LOC123055123, LOC123054746, TraesCS2D03G0041000, TraesCS2D03G1195800, TraesCS1D03G0264900, LOC123108486, LOC123052448,
LOC123116812, LOC123125388, LOC123062264, LOC123042594, LOC123053277, TraesCS2B03G1414200, LOC123055039, LOC123107655, LOC123045451, LOC123047262, LOC123047265, LOC123050490, TraesCS2B03G1421200, TraesCS1B03G0043500, LOC123045445, LOC123038300, TraesCS2A03G1133100, LOC123154182, LOC123044584, LOC123047264, LOC123047258, LOC123113019, LOC123054745, LOC123055489, LOC123050204,
LOC123080090, LOC123104835, LOC123185564, LOC123044583, LOC123167445, LOC123168176, LOC123145963, LOC123189193, LOC123054748, LOC123039952, LOC123190595, LOC123122645, TraesCS6B03G1206200, LOC123188330, LOC123050195, LOC123190916, LOC123053279, LOC123122533, LOC123190917, LOC123050207, LOC123095857, LOC123128984, LOC123046918, LOC123092507, LOC123097284,
LOC123101548, TraesCS5D03G0806700, LOC123153599, LOC123062263, LOC123062267, LOC123053278, LOC123190588, LOC123186460, LOC123054916, LOC123117166, LOC123122535, TraesCS2B03G1414400, LOC123052451, LOC123053274, LOC123040074, TraesCS2B03G1287200, LOC123125381, LOC123100687, LOC123179830, LOC123042568, TraesCS7B03G0776100, LOC123079398, LOC123051180

Subgroup 2 (115):
LOC123174443, LOC123131385, LOC123053274, LOC123080528, LOC123089713, LOC123179838, TraesCS5B03G1146100, LOC123078772, TraesCS3A03G0633400, LOC123161963, LOC123169889, TraesCS1D03G0876400, LOC123087741, LOC123154965, TraesCS2B03G0012000, LOC123187077, LOC123044575, LOC123070316, LOC123191727, LOC123048826, LOC123071765, LOC123191728, LOC123123755, TraesCS6A03G0751600, TraesCS1D03G0845500,
LOC123097284, LOC123164134, TraesCS2B03G1142900, LOC123114202, LOC123096576, TraesCS3A03G0633000, LOC123129025, LOC123186847, LOC123123359, LOC123045200, LOC123096589, LOC123157593, LOC123171263, LOC123060261, LOC123164824, TraesCS4B03G0309500, TraesCS6D03G0887500, LOC123182784, LOC123155463, LOC123067240, TraesCS6B03G1238000, TraesCS7B03G0072100, LOC123054359, LOC123078777, LOC123190963,
LOC123189189, LOC123142153, LOC123174139, LOC123148787, TraesCS6B03G1239900, LOC123180063, TraesCS7B03G0072500, LOC123065514, LOC123168176, TraesCS7D03G1001000, LOC123086381, LOC123116161, LOC123078773, LOC123162825, LOC123148403, LOC123156276, TraesCS4B03G0309400, TraesCS7D03G0905600, LOC123045445, LOC123103089, LOC123191134, LOC123120440, LOC123170115, LOC123185938, LOC123151384,
TraesCS3D03G1061400, LOC123065515, LOC123148154, LOC123153599, LOC123166898, TraesCS1A03G0885000, LOC123061710, LOC123123688, LOC123052440, LOC123147964, TraesCS4D03G0253300, LOC123170203, LOC123091661, LOC123180078, TraesCS7B03G0072600, TraesCS7D03G1000600, TraesCS6D03G0886600, TraesCS5D03G0040700, LOC123154150, LOC123168841, LOC123150717, TraesCS2A03G0446900, TraesCS3B03G0245600, LOC123147456, LOC123097032,
LOC123182785, LOC123160414, LOC123087668, LOC123080090, LOC123040781, TraesCS6A03G1007400, TraesCS7A03G0940100, TraesCS2D03G1126100, TraesCS4A03G0048700, LOC123088007, LOC123158259, LOC123169790, LOC123086383, LOC123061711, LOC123121499

MapMan bin: Protein modification > phosphorylation > TKL protein kinase superfamily > G-Lectin protein kinase families
Identifier: 18.4.1.24
Parent bin: Protein modification > phosphorylation > TKL protein kinase superfamily
Child terms with annotated genes: Protein modification > phosphorylation > TKL protein kinase superfamily > G-Lectin protein kinase families > protein kinase (SD-1) (248); Protein modification > phosphorylation > TKL protein kinase superfamily > G-Lectin protein kinase families > protein kinase (SD-2) (115)
